Pathway: Folate biosynthesis - Frigidibacter mobilis
KEGG pathway daa00790
Organism: Frigidibacter mobilis (Prokaryotes > Bacteria > Alphaproteobacteria > Frigidibacter)
Genes are placed on KEGG's reference pathway by orthology. The organism may not use every step.
Class: Metabolism > Metabolism of cofactors and vitamins

## Molybdenum cofactor biosynthesis, GTP => molybdenum cofactor (module M00880, complete in this genome)
1. GTP => (8S)-3',8-Cyclo-7,8-dihydroguanosine 5'-triphosphate. GTP + S-Adenosyl-L-methionine + Reduced acceptor <=> (8S)-3',8-Cyclo-7,8-dihydroguanosine 5'-triphosphate + 5'-Deoxyadenosine + L-Methionine + Acceptor (R09394, EC 4.1.99.22). Catalysed by GTP 3',8-cyclase: AKL17_2364.
2. (8S)-3',8-Cyclo-7,8-dihydroguanosine 5'-triphosphate => Precursor Z. (8S)-3',8-Cyclo-7,8-dihydroguanosine 5'-triphosphate + H2O <=> Precursor Z + Diphosphate (R11372, EC 4.6.1.17). Catalysed by cyclic pyranopterin monophosphate synthase: AKL17_1426.
3. Precursor Z => Molybdopterin. Precursor Z + 2 Thiocarboxy-[sulfur-carrier protein] <=> Molybdopterin + 2 Sulfur-carrier protein (R09395, EC 2.8.1.12). Catalysed by molybdopterin synthase catalytic subunit: AKL17_0815.
4. Molybdopterin => Adenylated molybdopterin. ATP + Molybdopterin <=> Diphosphate + Adenylated molybdopterin (R09726, EC 2.7.7.75). Catalysed by molybdopterin adenylyltransferase: AKL17_4214.
5. Adenylated molybdopterin => Molybdoenzyme molybdenum cofactor. Adenylated molybdopterin + Molybdate <=> Molybdoenzyme molybdenum cofactor + AMP + H2O (R09735, EC 2.10.1.1). Catalysed by molybdopterin molybdotransferase: AKL17_1425.

## Tetrahydrofolate biosynthesis, GTP => THF (module M00126, partly present)
1. GTP => Formamidopyrimidine nucleoside triphosphate. GTP + H2O <=> Formamidopyrimidine nucleoside triphosphate (R00428, EC 3.5.4.16). Catalysed by GTP cyclohydrolase IB: AKL17_2712.
2. Formamidopyrimidine nucleoside triphosphate => 2,5-Diaminopyrimidine nucleoside triphosphate. Formamidopyrimidine nucleoside triphosphate + H2O <=> 2,5-Diaminopyrimidine nucleoside triphosphate + Formate (R05046, EC 3.5.4.16). Catalysed by GTP cyclohydrolase IB: AKL17_2712.
3. 2,5-Diaminopyrimidine nucleoside triphosphate <=> 2,5-Diamino-6-(5'-triphosphoryl-3',4'-trihydroxy-2'-oxopentyl)-amino-4-oxopyrimidine (R05048, EC 3.5.4.16). Catalysed by GTP cyclohydrolase IB: AKL17_2712.
4. 2,5-Diamino-6-(5'-triphosphoryl-3',4'-trihydroxy-2'-oxopentyl)-amino-4-oxopyrimidine => 7,8-Dihydroneopterin 3'-triphosphate. 7,8-Dihydroneopterin 3'-triphosphate + H2O <=> 2,5-Diamino-6-(5'-triphosphoryl-3',4'-trihydroxy-2'-oxopentyl)-amino-4-oxopyrimidine (R04639, EC 3.5.4.16). Catalysed by GTP cyclohydrolase IB: AKL17_2712.
5. 7,8-Dihydroneopterin 3'-triphosphate => Dihydroneopterin phosphate. Reaction R04638. No gene is listed for this step.
6. Dihydroneopterin phosphate => 7,8-Dihydroneopterin. Reaction R04621. No gene is listed for this step.
  Alternative to steps 5-6: 7,8-Dihydroneopterin 3'-triphosphate => 7,8-Dihydroneopterin. 7,8-Dihydroneopterin 3'-triphosphate + 3 H2O <=> 7,8-Dihydroneopterin + 3 Orthophosphate (R04620, EC 3.1.3.1). Catalysed by alkaline phosphatase: AKL17_3191.
7. 7,8-Dihydroneopterin => 6-(Hydroxymethyl)-7,8-dihydropterin. 7,8-Dihydroneopterin <=> Glycolaldehyde + 6-(Hydroxymethyl)-7,8-dihydropterin (R03504, EC 4.1.2.25). Catalysed by 7,8-dihydroneopterin aldolase/epimerase/oxygenase: AKL17_2703.
8. 6-(Hydroxymethyl)-7,8-dihydropterin => 6-Hydroxymethyl-7,8-dihydropterin diphosphate. ATP + 6-(Hydroxymethyl)-7,8-dihydropterin <=> AMP + 6-Hydroxymethyl-7,8-dihydropterin diphosphate (R03503, EC 2.7.6.3). Catalysed by 2-amino-4-hydroxy-6-hydroxymethyldihydropteridine diphosphokinase: AKL17_0372.
9. From the product of step 7: 6-(Hydroxymethyl)-7,8-dihydropterin => Dihydropteroate. 6-(Hydroxymethyl)-7,8-dihydropterin + 4-Aminobenzoate <=> Dihydropteroate + H2O (R03066, EC 2.5.1.15). Catalysed by dihydropteroate synthase: AKL17_2702.
10. From the product of step 8: 6-Hydroxymethyl-7,8-dihydropterin diphosphate => Dihydropteroate. 6-Hydroxymethyl-7,8-dihydropterin diphosphate + 4-Aminobenzoate <=> Diphosphate + Dihydropteroate (R03067, EC 2.5.1.15). Catalysed by dihydropteroate synthase: AKL17_2702.
11. Dihydropteroate => Dihydrofolate. ATP + Dihydropteroate + L-Glutamate <=> ADP + Orthophosphate + Dihydrofolate (R02237, EC 6.3.2.12, 6.3.2.17). Catalysed by dihydrofolate synthase / folylpolyglutamate synthase: AKL17_4705.
12. Dihydrofolate <=> Tetrahydrofolate. Reaction R00936 or R00939. No gene is listed for this step.

## Further reactions
  GTP => 2,5-Diamino-6-(5-phospho-D-ribosylamino)pyrimidin-4(3H)-one. GTP + 4 H2O <=> Formate + 2,5-Diamino-6-(5-phospho-D-ribosylamino)pyrimidin-4(3H)-one + 2 Orthophosphate (R00425, EC 3.5.4.25). Catalysed by GTP cyclohydrolase II: AKL17_4644; 3,4-dihydroxy 2-butanone 4-phosphate synthase / GTP cyclohydrolase II: AKL17_2995.
  7,8-Dihydroneopterin => 7,8-Dihydroxanthopterin. 7,8-Dihydroneopterin + Oxygen <=> 7,8-Dihydroxanthopterin + Formate + Glycolaldehyde (R11037, EC 1.13.11.81). Catalysed by 7,8-dihydroneopterin aldolase/epimerase/oxygenase: AKL17_2703.
  7,8-Dihydroneopterin <=> 7,8-Dihydromonapterin (R11073, EC 5.1.99.8). Catalysed by 7,8-dihydroneopterin aldolase/epimerase/oxygenase: AKL17_2703.
  Tetrahydrofolate <=> THF-L-glutamate. ATP + Tetrahydrofolate + L-Glutamate <=> ADP + Orthophosphate + THF-L-glutamate (R00942, EC 6.3.2.17). Catalysed by dihydrofolate synthase / folylpolyglutamate synthase: AKL17_4705.
  4a-Hydroxytetrahydrobiopterin => Dihydrobiopterin. 4a-Hydroxytetrahydrobiopterin <=> Dihydrobiopterin + H2O (R04734, EC 4.2.1.96). Catalysed by 4a-hydroxytetrahydrobiopterin dehydratase: AKL17_3572.
  Molybdoenzyme molybdenum cofactor => Guanylyl molybdenum cofactor. Molybdoenzyme molybdenum cofactor + GTP <=> Guanylyl molybdenum cofactor + Diphosphate (R11581, EC 2.7.7.77). Catalysed by molybdenum cofactor guanylyltransferase: AKL17_0148.
  Molybdoenzyme molybdenum cofactor => Cytidylyl molybdenum cofactor. Molybdoenzyme molybdenum cofactor + CTP <=> Cytidylyl molybdenum cofactor + Diphosphate (R11582, EC 2.7.7.76). Catalysed by molybdenum cofactor cytidylyltransferase: AKL17_1895.
  Chorismate => 4-Amino-4-deoxychorismate. Chorismate + L-Glutamine <=> 4-Amino-4-deoxychorismate + L-Glutamate (R01716, EC 2.6.1.85). Catalysed by para-aminobenzoate synthetase component I: AKL17_2813.
  4-Amino-4-deoxychorismate => 4-Aminobenzoate. 4-Amino-4-deoxychorismate <=> 4-Aminobenzoate + Pyruvate (R05553, EC 4.1.3.38). Catalysed by 4-amino-4-deoxychorismate lyase: AKL17_2814.
  THF-polyglutamate <=> THF-polyglutamate. ATP + THF-polyglutamate(n) + L-Glutamate <=> ADP + Orthophosphate + THF-polyglutamate(n+1) (R04241, EC 6.3.2.17). Catalysed by dihydrofolate synthase / folylpolyglutamate synthase: AKL17_4705.

## Modules complete in this genome
  Molybdenum cofactor biosynthesis, GTP => molybdenum cofactor (M00880)
